# Other glycan degradation - Vibrio spartinae
KEGG pathway vsr00511
Organism: Vibrio spartinae (Prokaryotes > Bacteria > other Gammaproteobacteria > Vibrio)
Genes are placed on KEGG's reference pathway by orthology. The organism may not use every step.
Class: Metabolism > Glycan biosynthesis and metabolism

Genes
  lacZ (Vspart_04359): Beta-galactosidase [K01190; EC 3.2.1.23]
  Vspart_03831: oligosaccharide amylase [K17108; EC 3.2.1.45]
